Organism: Pseudorhodobacter antarcticus. Proteins placed by automatic annotation (unreviewed entries).

Sub-pathway: GMP from XMP (L-Gln route)
Step 1 of 1: GMP synthase (glutamine-hydrolyzing) (EC 6.3.5.2). Genes: guaA (SAMN05216227_102732, A0A1H8JVJ5)
  XMP + L-glutamine + ATP + H2O = GMP + L-glutamate + AMP + diphosphate + 2 H(+) [RHEA:11680]

Pathway: GMP biosynthesis (purine metabolism) in Pseudorhodobacter antarcticus.
